Iron-sulfur cluster biosynthesis in Exophiala mesophila

Class: Cofactor biosynthesis. Proteins placed by automatic annotation (unreviewed entries).

Other members. Genes: PV10_00048 (A0A0D1X307)
